Glycolysis / Gluconeogenesis - Micrococcus lylae
KEGG pathway mly00010
Organism: Micrococcus lylae (Prokaryotes > Bacteria > Actinomycetota > Micrococcus)
Genes are placed on KEGG's reference pathway by orthology. The organism may not use every step.
Only part of this genome's gene assignments is listed here.
Class: Metabolism > Carbohydrate metabolism

Glycolysis is the process of converting glucose into pyruvate and generating small amounts of ATP (energy) and NADH (reducing power). It is a central pathway that produces important precursor metabolites: six-carbon compounds of glucose-6P and fructose-6P and three-carbon compounds of glycerone-P, glyceraldehyde-3P, glycerate-3P, phosphoenolpyruvate, and pyruvate. Acetyl-CoA, another important precursor metabolite, is produced by oxidative decarboxylation of pyruvate. When the enzyme genes of this pathway are examined in completely sequenced genomes, the reaction steps of three-carbon compounds from glycerone-P to pyruvate form a conserved core module, which is found in almost all organisms and which sometimes contains operon structures in bacterial genomes. Gluconeogenesis is a synthesis pathway of glucose from noncarbohydrate precursors. It is essentially a reversal of glycolysis with minor variations of alternative paths.

## Glycolysis (Embden-Meyerhof pathway), glucose => pyruvate (module M00001, complete in this genome)
1) alpha-D-Glucose => alpha-D-Glucose 6-phosphate. Polyphosphate + alpha-D-Glucose <=> Polyphosphate + alpha-D-Glucose 6-phosphate (R02189, EC 2.7.1.63). Catalysed by polyphosphate glucokinase: CJ228_004525.
2) alpha-D-Glucose 6-phosphate <=> D-Fructose 6-phosphate (R13199, EC 5.3.1.9). Catalysed by glucose-6-phosphate isomerase: CJ228_003435.
3) D-Fructose 6-phosphate => D-Fructose 1,6-bisphosphate. ATP + D-Fructose 6-phosphate <=> ADP + D-Fructose 1,6-bisphosphate (R00756, EC 2.7.1.11). Catalysed by ATP-dependent phosphofructokinase / diphosphate-dependent phosphofructokinase: CJ228_006295.
4) D-Fructose 1,6-bisphosphate <=> Glycerone phosphate + D-Glyceraldehyde 3-phosphate (R01068, EC 4.1.2.13). Catalysed by fructose-bisphosphate aldolase, class II: fbaA (CJ228_010380).
5) Glycerone phosphate <=> D-Glyceraldehyde 3-phosphate. D-Glyceraldehyde 3-phosphate <=> Glycerone phosphate (R01015, EC 5.3.1.1). Catalysed by triosephosphate isomerase (TIM): tpiA (CJ228_003415).
6) D-Glyceraldehyde 3-phosphate <=> 3-Phospho-D-glyceroyl phosphate. D-Glyceraldehyde 3-phosphate + Orthophosphate + NAD+ <=> 3-Phospho-D-glyceroyl phosphate + NADH + H+ (R01061, EC 1.2.1.12). Catalysed by glyceraldehyde 3-phosphate dehydrogenase (phosphorylating): CJ228_002650, gap (CJ228_003405).
7) 3-Phospho-D-glyceroyl phosphate <=> 3-Phospho-D-glycerate. ATP + 3-Phospho-D-glycerate <=> ADP + 3-Phospho-D-glyceroyl phosphate (R01512, EC 2.7.2.3). Catalysed by phosphoglycerate kinase: CJ228_003410.
8) 3-Phospho-D-glycerate <=> 2-Phospho-D-glycerate. 2-Phospho-D-glycerate <=> 3-Phospho-D-glycerate (R01518, EC 5.4.2.11). Catalysed by 2,3-bisphosphoglycerate-dependent phosphoglycerate mutase: CJ228_011510.
9) 2-Phospho-D-glycerate <=> Phosphoenolpyruvate. 2-Phospho-D-glycerate <=> Phosphoenolpyruvate + H2O (R00658, EC 4.2.1.11). Catalysed by enolase 1/2/3: eno (CJ228_000300).
10) Phosphoenolpyruvate => Pyruvate. ATP + Pyruvate <=> ADP + Phosphoenolpyruvate (R00200, EC 2.7.1.40). Catalysed by pyruvate kinase: pyk (CJ228_003245).

## Gluconeogenesis, oxaloacetate => fructose-6P (module M00003, complete in this genome)
1) Oxaloacetate => Phosphoenolpyruvate. GTP + Oxaloacetate <=> GDP + Phosphoenolpyruvate + CO2 (R00431, EC 4.1.1.32). Catalysed by phosphoenolpyruvate carboxykinase (GTP): CJ228_009685, CJ228_011080. Alternatively: ITP + Oxaloacetate <=> IDP + Phosphoenolpyruvate + CO2 (R00726, EC 4.1.1.32). Catalysed by phosphoenolpyruvate carboxykinase (GTP): CJ228_009685, CJ228_011080.
2) Phosphoenolpyruvate <=> 2-Phospho-D-glycerate. Reaction R00658 (eno), as in step 9 of module M00001.
3) 2-Phospho-D-glycerate <=> 3-Phospho-D-glycerate. Reaction R01518 (CJ228_011510), as in step 8 of module M00001.
4) 3-Phospho-D-glycerate <=> 3-Phospho-D-glyceroyl phosphate. Reaction R01512 (CJ228_003410), as in step 7 of module M00001.
5) 3-Phospho-D-glyceroyl phosphate <=> D-Glyceraldehyde 3-phosphate. Reaction R01061 (CJ228_002650, gap), as in step 6 of module M00001.
6) D-Glyceraldehyde 3-phosphate <=> Glycerone phosphate. Reaction R01015 (tpiA), as in step 5 of module M00001.
7) Glycerone phosphate + D-Glyceraldehyde 3-phosphate <=> D-Fructose 1,6-bisphosphate. Reaction R01068 (fbaA), as in step 4 of module M00001.
8) D-Fructose 1,6-bisphosphate => D-Fructose 6-phosphate. D-Fructose 1,6-bisphosphate + H2O <=> D-Fructose 6-phosphate + Orthophosphate (R00762, EC 3.1.3.11). Catalysed by fructose-1,6-bisphosphatase II: glpX (CJ228_000415).

## Pyruvate oxidation, pyruvate => acetyl-CoA (module M00307, complete in this genome)
1) Pyruvate + Thiamin diphosphate => 2-(alpha-Hydroxyethyl)thiamine diphosphate. Pyruvate + Thiamin diphosphate <=> 2-(alpha-Hydroxyethyl)thiamine diphosphate + CO2 (R00014, EC 1.2.4.1). Catalysed by pyruvate dehydrogenase E1 component: aceE (CJ228_002555).
2) 2-(alpha-Hydroxyethyl)thiamine diphosphate + Enzyme N6-(lipoyl)lysine <=> [Dihydrolipoyllysine-residue acetyltransferase] S-acetyldihydrolipoyllysine + Thiamin diphosphate (R03270, EC 1.2.4.1). Catalysed by pyruvate dehydrogenase E1 component: aceE.
3) [Dihydrolipoyllysine-residue acetyltransferase] S-acetyldihydrolipoyllysine <=> Acetyl-CoA + Enzyme N6-(dihydrolipoyl)lysine. Acetyl-CoA + Enzyme N6-(dihydrolipoyl)lysine <=> CoA + [Dihydrolipoyllysine-residue acetyltransferase] S-acetyldihydrolipoyllysine (R02569, EC 2.3.1.12). Catalysed by pyruvate dehydrogenase E2 component (dihydrolipoyllysine-residue acetyltransferase): sucB (CJ228_004455).
  Alternative to steps 1-3: Pyruvate => Acetyl-CoA. Pyruvate + CoA + NAD+ <=> Acetyl-CoA + CO2 + NADH + H+ (R00209, EC 1.2.1.104). Catalysed by pyruvate dehydrogenase E1 component: aceE; dihydrolipoyl dehydrogenase: lpdA (CJ228_004450); pyruvate dehydrogenase E2 component (dihydrolipoyllysine-residue acetyltransferase): sucB.
4) Enzyme N6-(dihydrolipoyl)lysine <=> Enzyme N6-(lipoyl)lysine. Enzyme N6-(dihydrolipoyl)lysine + NAD+ <=> Enzyme N6-(lipoyl)lysine + NADH + H+ (R07618, EC 1.8.1.4). Catalysed by dihydrolipoyl dehydrogenase: lpdA.

## Further reactions
  alpha-D-Glucose <=> beta-D-Glucose (R01602, EC 5.1.3.3). Catalysed by aldose 1-epimerase: CJ228_000335.
  beta-D-Glucose => beta-D-Glucose 6-phosphate. Polyphosphate + beta-D-Glucose <=> Polyphosphate + beta-D-Glucose 6-phosphate (R02187, EC 2.7.1.63). Catalysed by polyphosphate glucokinase: CJ228_004525.
  alpha-D-Glucose 6-phosphate <=> beta-D-Glucose 6-phosphate (R02739, EC 5.3.1.9). Catalysed by glucose-6-phosphate isomerase: CJ228_003435.
  alpha-D-Glucose 6-phosphate <=> beta-D-Fructose 6-phosphate (R02740, EC 5.3.1.9). Catalysed by glucose-6-phosphate isomerase: CJ228_003435.
  D-Fructose 6-phosphate <=> D-Fructose 1,6-bisphosphate. Diphosphate + D-Fructose 6-phosphate <=> Orthophosphate + D-Fructose 1,6-bisphosphate (R00764, EC 2.7.1.90). Catalysed by ATP-dependent phosphofructokinase / diphosphate-dependent phosphofructokinase: CJ228_006295.
  Acetate => Acetyl-CoA. ATP + Acetate + CoA <=> AMP + Diphosphate + Acetyl-CoA (R00235, EC 6.2.1.1). Catalysed by acetyl-CoA synthetase: acs (CJ228_006775), CJ228_010580, CJ228_011675.
  Acetaldehyde <=> Acetate. Acetaldehyde + NADP+ + H2O <=> Acetate + NADPH + H+ (R00711, EC 1.2.1.-). Catalysed by aldehyde dehydrogenase: CJ228_008330.
  (S)-Lactate <=> Pyruvate. (S)-Lactate + NAD+ <=> Pyruvate + NADH + H+ (R00703, EC 1.1.1.27). Catalysed by L-lactate dehydrogenase: CJ228_008375.
  Ethanol <=> Acetaldehyde. Ethanol + NAD+ <=> Acetaldehyde + NADH + H+ (R00754, EC 1.1.1.1). Catalysed by alcohol dehydrogenase, propanol-preferring: adhP (CJ228_008325).
  D-Glucose 1-phosphate <=> alpha-D-Glucose 6-phosphate (R00959, EC 5.4.2.2). Catalysed by phosphoglucomutase: pgm (CJ228_009795).

## Modules complete in this genome
  Glycolysis, core module involving three-carbon compounds (M00002)
  Gluconeogenesis, oxaloacetate => fructose-6P (M00003)
  Glycolysis (Embden-Meyerhof pathway), glucose => pyruvate (M00001)
  Pyruvate oxidation, pyruvate => acetyl-CoA (M00307)
